4-aminobutanoate degradation in Aspergillus steynii IBT 23096

Class: Amino-acid degradation. Proteins placed by automatic annotation (unreviewed entries).

Member: succinate-semialdehyde dehydrogenase (NAD(+)) (EC 1.2.1.24); succinate-semialdehyde dehydrogenase [NAD(P)(+)] (EC 1.2.1.16); succinate-semialdehyde dehydrogenase (NADP(+)) (EC 1.2.1.79). Genes: P170DRAFT_479740 (A0A2I2FX53), P170DRAFT_353003 (A0A2I2GJX8), P170DRAFT_398167 (A0A2I2GNU7)
  succinate semialdehyde + NAD(+) + H2O = succinate + NADH + 2 H(+) [RHEA:13217]
  succinate semialdehyde + NADP(+) + H2O = succinate + NADPH + 2 H(+) [RHEA:13213]
